Selenocysteinyl-tRNA(Sec) biosynthesis in Amycolatopsis saalfeldensis

Class: Aminoacyl-tRNA biosynthesis. Proteins placed by automatic annotation (unreviewed entries).

Sub-pathway: selenocysteinyl-tRNA(Sec) from L-seryl-tRNA(Sec) (bacterial route)
Step 1 of 1: L-seryl-tRNA(Sec) selenium transferase (EC 2.9.1.1). Genes: selA (SAMN04489732_10717, A0A1H8XC06)
  L-seryl-tRNA(Sec) + selenophosphate + H(+) = L-selenocysteinyl-tRNA(Sec) + phosphate [RHEA:22728]
